Chorismate biosynthesis in Aurantimonas aggregata

Class: Metabolic intermediate biosynthesis. Proteins placed by automatic annotation (unreviewed entries).

Sub-pathway: chorismate from D-erythrose 4-phosphate and phosphoenolpyruvate
Step 2 of 7: 3-dehydroquinate synthase (EC 4.2.3.4). Genes: aroB (GTW51_18555, A0A6L9MLD6)
  7-phospho-2-dehydro-3-deoxy-D-arabino-heptonate = 3-dehydroquinate + phosphate [RHEA:21968]
Step 3 of 7: 3-dehydroquinate dehydratase (EC 4.2.1.10). Genes: aroQ (GTW51_18195, A0A6L9MLW7)
  3-dehydroquinate = 3-dehydroshikimate + H2O [RHEA:21096]
Step 4 of 7: shikimate dehydrogenase (NADP(+)) (EC 1.1.1.25). Genes: aroE (GTW51_16935, A0A6L9MKK7)
  shikimate + NADP(+) = 3-dehydroshikimate + NADPH + H(+) [RHEA:17737]
Step 5 of 7: shikimate kinase (EC 2.7.1.71). Genes: aroK (GTW51_18550, A0A6L9MLJ4)
  shikimate + ATP = 3-phosphoshikimate + ADP + H(+) [RHEA:13121]
Step 6 of 7: 3-phosphoshikimate 1-carboxyvinyltransferase (EC 2.5.1.19). Genes: aroA (GTW51_17080, A0A6L9MLK0)
  3-phosphoshikimate + phosphoenolpyruvate = 5-O-(1-carboxyvinyl)-3-phosphoshikimate + phosphate [RHEA:21256]
Step 7 of 7: chorismate synthase (EC 4.2.3.5). Genes: aroC (GTW51_04595, A0A6L9ME08)
  5-O-(1-carboxyvinyl)-3-phosphoshikimate = chorismate + phosphate [RHEA:21020]
